Pathway: Nitrogen metabolism - Thiomonas arsenitoxydans
KEGG pathway thi00910
Organism: Thiomonas arsenitoxydans (Prokaryotes > Bacteria > Betaproteobacteria > Thiomonas)
Derived from the reference map by orthology, which does not show that the pathway is active here.
Class: Metabolism > Energy metabolism

## Assimilatory nitrate reduction, nitrate => ammonia (module M00531, complete in this genome)
(1) Nitrate <=> Nitrite. Nitrite + Acceptor + H2O <=> Nitrate + Reduced acceptor (R00798, EC 1.7.99.-). Catalysed by nitrate reductase / nitrite oxidoreductase, alpha subunit: narG (THI_2871); nitrate reductase / nitrite oxidoreductase, beta subunit: narH (THI_2872); assimilatory nitrate reductase catalytic subunit: THI_3596; nitrate reductase gamma subunit: narI (THI_2874).
(2) Nitrite => Ammonia. Ammonia + 3 NAD+ + 2 H2O <=> Nitrite + 3 NADH + 3 H+ (R00787, EC 1.7.1.4). Catalysed by nitrite reductase [NAD(P)H] small subunit: nasE (THI_3597); nitrite reductase [NAD(P)H] large subunit: nasD (THI_3598). Alternatively: Ammonia + 3 NADP+ + 2 H2O <=> Nitrite + 3 NADPH + 3 H+ (R00789, EC 1.7.1.4). Catalysed by nitrite reductase [NAD(P)H] small subunit: nasE; nitrite reductase [NAD(P)H] large subunit: nasD.

## Further reactions
  Nitrate => Nitrite. Nitrate + Hydroquinone <=> Nitrite + Quinone + H2O (R09497, EC 1.7.5.1). Catalysed by nitrate reductase / nitrite oxidoreductase, alpha subunit: narG; nitrate reductase / nitrite oxidoreductase, beta subunit: narH; nitrate reductase gamma subunit: narI.
  Ammonia => L-Glutamine. ATP + L-Glutamate + Ammonia <=> ADP + Orthophosphate + L-Glutamine (R00253, EC 6.3.1.2). Catalysed by glutamine synthetase: THI_0200.
  L-Glutamate <=> Ammonia. L-Glutamate + NAD+ + H2O <=> 2-Oxoglutarate + Ammonia + NADH + H+ (R00243, EC 1.4.1.3). Catalysed by glutamate dehydrogenase (NAD(P)+): gdhA (THI_3422).
  L-Glutamate <=> Ammonia. L-Glutamate + NADP+ + H2O <=> 2-Oxoglutarate + Ammonia + NADPH + H+ (R00248, EC 1.4.1.13, 1.4.1.3). Catalysed by glutamate dehydrogenase (NAD(P)+): gdhA; glutamate synthase (NADPH) large chain: gltB (THI_0884); glutamate synthase (NADPH) small chain: gltD (THI_0885).
  L-Glutamine => L-Glutamate. 2 L-Glutamate + NADP+ <=> L-Glutamine + 2-Oxoglutarate + NADPH + H+ (R00114, EC 1.4.1.13). Catalysed by glutamate synthase (NADPH) large chain: gltB; glutamate synthase (NADPH) small chain: gltD.
  CO2 => HCO3-. HCO3- + H+ <=> CO2 + H2O (R10092, EC 4.2.1.1). Catalysed by carbonic anhydrase: csoS3 (THI_0138); carbonic anhydrase: THI_2660.
  HCO3- + Cyanate => Carbamate. Cyanate + H+ + HCO3- <=> CO2 + Carbamate (R03546, EC 4.2.1.104). Catalysed by cyanate lyase: cynS (THI_3694).
  2-Nitropropane => Nitrite. Ethylnitronate + Oxygen + Reduced FMN <=> Acetaldehyde + Nitrite + FMN + H2O (R00025, EC 1.13.12.16). Catalysed by nitronate monooxygenase: THI_1681.
  Formamide => Ammonia + Formate. Formamide + H2O <=> Formate + Ammonia (R00524, EC 3.5.1.49). Catalysed by formamidase: amiF (THI_3634).

## Other genes on the map
  THI_2869: putative Nitrite extrusion protein (Nitrite facilitator) NarK [K02575]
  narK (THI_2870): nitrate/nitrite transporter [K02575]
  nasF (THI_3601): Nitrate transporter component [K15576]
  nrtB1 (THI_3600): Nitrate transporter component [K15577]
  nrtD1 (THI_3599): Nitrate transport ATP-binding protein nrtD [K15578; EC 7.3.2.4]

## Modules complete in this genome
  Assimilatory nitrate reduction, nitrate => ammonia (M00531)
